7,8-dihydroneopterin triphosphate biosynthesis in Cohnella thailandensis

Class: Cofactor biosynthesis. Proteins placed by automatic annotation (unreviewed entries).

Sub-pathway: 7,8-dihydroneopterin triphosphate from GTP
Step 1 of 1: GTP cyclohydrolase I (EC 3.5.4.16). Genes: folE (H7B67_27925, A0A841T1C1)
  GTP + H2O = 7,8-dihydroneopterin 3'-triphosphate + formate + H(+) [RHEA:17473]
